Riboflavin metabolism in unclassified Prevotella (metagenomic species pangenome msp_0320)
Subsystem of Gut microbiome atlas model msp_0320, a genome-scale metabolic model of unclassified Prevotella (metagenomic species pangenome msp_0320). It holds 9 reactions.
The model file names no subsystems; reactions are grouped by the subsystem or pathway that their identifiers have in BiGG, VMH, KEGG or MetaCyc, so a group may be only a fragment of its pathway.

- 3 H2O + GTP -> PPi + Formate + H+ + 2,5-Diamino-6-(5'-phosphoribosylamino)-4-pyrimidineone in the cytosol. GTP 7,8-8,9-dihydrolase (pyrophosphate-forming) (EC 3.5.4.25), no gene assigned.
- H2O + 5-Amino-6--5-phosphoribitylaminouracil -> Phosphate + H+ + 4--1-D-Ribitylamino-5-aminouracil in the cytosol. pyrimidine phosphatase (EC 3.1.3.-), no gene assigned.
- 4--1-D-Ribitylamino-5-aminouracil + 3-4-dihydroxy-2-butanone4-phosphate <-> 2 H2O + Phosphate + H+ + 6-7-Dimethyl-8--1-D-ribityllumazine in the cytosol. 6,7-Dimethyl-8-(1-D-ribityl)lumazine:6,7-dimethyl-8-(1-D-ribityl) (EC 2.5.1.9), no gene assigned.
- 2 6-7-Dimethyl-8--1-D-ribityllumazine -> Riboflavin + 4--1-D-Ribitylamino-5-aminouracil in the cytosol. 6,7-Dimethyl-8-(1-D-ribityl)lumazine:6,7-dimethyl-8-(1-D-ribityl) (EC 2.5.1.9), no gene assigned.
- ATP + Riboflavin -> ADP + FMN in the cytosol. ATP:riboflavin 5'-phosphotransferase (EC 2.7.1.26), no gene assigned.
- AMP + FMN -> H2O + FAD in the cytosol. FAD nucleotidohydrolase (EC 3.6.1.9, 3.6.1.18), no gene assigned.
- ATP + FMN -> PPi + FAD in the cytosol. ATP:FMN adenylyltransferase (EC 2.7.7.2), no gene assigned.
- H2O + FMN -> Phosphate + H+ + Riboflavin in the cytosol. Riboflavin-5-phosphate phosphohydrolase (acid optimum) (EC 3.1.3.2), no gene assigned.
- D-Ribulose5-phosphate -> Formate + H+ + 3-4-dihydroxy-2-butanone4-phosphate in the cytosol. 3,4-Dihydroxy-2-butanone 4-phosphate synthase (EC 4.1.99.12), no gene assigned.